Organism: Chryseobacterium pennae. Proteins placed by automatic annotation (unreviewed entries).

Sub-pathway: L-homocysteine from O-succinyl-L-homoserine
Step 1 of 1. Genes: metZ (DRF65_22245, A0A3D9C2Z9)
  O-succinyl-L-homoserine + hydrogen sulfide = L-homocysteine + succinate [RHEA:27826]

Sub-pathway: L-homoserine from L-aspartate
Step 1 of 3: aspartate kinase (EC 2.7.2.4). Genes: DRF65_23425 (A0A3D9C1V5)
  L-aspartate + ATP = 4-phospho-L-aspartate + ADP [RHEA:23776]
Step 1 of 3: aspartate kinase (EC 2.7.2.4); homoserine dehydrogenase (EC 1.1.1.3). Genes: DRF65_26145 (A0A3D9C0J4)
  L-aspartate + ATP = 4-phospho-L-aspartate + ADP [RHEA:23776]
  L-homoserine + NAD(+) = L-aspartate 4-semialdehyde + NADH + H(+) [RHEA:15757]
  L-homoserine + NADP(+) = L-aspartate 4-semialdehyde + NADPH + H(+) [RHEA:15761]
Step 2 of 3: aspartate-semialdehyde dehydrogenase (EC 1.2.1.11). Genes: asd (DRF65_01040, A0A3D9CEC7)
  L-aspartate 4-semialdehyde + phosphate + NADP(+) = 4-phospho-L-aspartate + NADPH + H(+) [RHEA:24284]
Step 3 of 3: homoserine dehydrogenase (EC 1.1.1.3). Genes: DRF65_22240 (A0A3D9C3C0)
  L-homoserine + NAD(+) = L-aspartate 4-semialdehyde + NADH + H(+) [RHEA:15757]
  L-homoserine + NADP(+) = L-aspartate 4-semialdehyde + NADPH + H(+) [RHEA:15761]

Sub-pathway: L-methionine from L-homocysteine (MetE route)
Step 1 of 1: 5-methyltetrahydropteroyltriglutamate--homocysteine S-methyltransferase (EC 2.1.1.14). Genes: metE (DRF65_14820, A0A3D9C7N6)
  5-methyltetrahydropteroyltri-L-glutamate + L-homocysteine = tetrahydropteroyltri-L-glutamate + L-methionine [RHEA:21196]

Sub-pathway: L-methionine from L-homocysteine (MetH route)
Step 1 of 1: methionine synthase (EC 2.1.1.13). Genes: metH (DRF65_22260, A0A3D9C2Y3)
  (6S)-5-methyl-5,6,7,8-tetrahydrofolate + L-homocysteine = (6S)-5,6,7,8-tetrahydrofolate + L-methionine [RHEA:11172]

Pathway: L-methionine biosynthesis via de novo pathway (amino-acid biosynthesis) in Chryseobacterium pennae.
